# Valine, leucine and isoleucine degradation - Solidesulfovibrio magneticus
KEGG pathway dma00280
Organism: Solidesulfovibrio magneticus (Prokaryotes > Bacteria > Thermodesulfobacteriota > Solidesulfovibrio)
The steps and any description are KEGG's general ones. This genome's genes are matched to them by orthology.
Class: Metabolism > Amino acid metabolism

## Reactions
L-Leucine <=> 4-Methyl-2-oxopentanoate. L-Leucine + 2-Oxoglutarate <=> 4-Methyl-2-oxopentanoate + L-Glutamate (R01090, EC 2.6.1.42). Catalysed by branched-chain amino acid aminotransferase: DMR_16060, ilvE (DMR_25320).
Enzyme N6-(dihydrolipoyl)lysine => Enzyme N6-(lipoyl)lysine. Enzyme N6-(dihydrolipoyl)lysine + NAD+ <=> Enzyme N6-(lipoyl)lysine + NADH + H+ (R07618, EC 1.8.1.4). Catalysed by dihydrolipoyl dehydrogenase: DMR_31800.
(S)-2-Methylbutanoyl-CoA => 2-Methylbut-2-enoyl-CoA. (S)-2-Methylbutanoyl-CoA + Acceptor <=> 2-Methylbut-2-enoyl-CoA + Reduced acceptor (R03172, EC 1.3.8.5). Catalysed by short-chain 2-methylacyl-CoA dehydrogenase: DMR_42700.
2-Methylpropanoyl-CoA => 2-Methylprop-2-enoyl-CoA. 2-Methylpropanoyl-CoA + Acceptor <=> 2-Methylprop-2-enoyl-CoA + Reduced acceptor (R02661, EC 1.3.8.5). Catalysed by short-chain 2-methylacyl-CoA dehydrogenase: DMR_42700.
L-Valine <=> 3-Methyl-2-oxobutanoic acid. L-Valine + 2-Oxoglutarate <=> 3-Methyl-2-oxobutanoic acid + L-Glutamate (R01214, EC 2.6.1.42). Catalysed by branched-chain amino acid aminotransferase: DMR_16060, ilvE.
L-Isoleucine <=> (S)-3-Methyl-2-oxopentanoic acid. L-Isoleucine + 2-Oxoglutarate <=> (S)-3-Methyl-2-oxopentanoic acid + L-Glutamate (R02199, EC 2.6.1.42). Catalysed by branched-chain amino acid aminotransferase: DMR_16060, ilvE.
L-3-Aminoisobutanoate <=> (S)-Methylmalonate semialdehyde. L-3-Aminoisobutanoate + 2-Oxoglutarate <=> (S)-Methylmalonate semialdehyde + L-Glutamate (R04188, EC 2.6.1.22). Catalysed by 4-aminobutyrate aminotransferase / (S)-3-amino-2-methylpropionate transaminase / 5-aminovalerate transaminase: gabT (DMR_22640).
